HOXC9: predicted functional interactions
Reactome functional interaction network. Organism: Homo sapiens.

HOXC9 has a predicted functional interaction (classifier score) with CIC (0.91), GBX1 (0.93), GMNN (0.93), HOXC10 (0.92), HOXC13 (0.95), HOXC6 (0.90), HOXC8 (0.88), HOXD1 (0.96), IRF9 (0.91), PBX2 (0.91), TLX3 (0.92).